# RER1
Organism: Homo sapiens

Predicted complexes listed under this subunit:
- RER1, BCAP31, TMEM109 [hu.MAP2]
- RER1, DHCR24, ALG10, TMEM161A [hu.MAP]
- RER1, BCAP31, TMEM43, TMEM109 [hu.MAP2]
- RER1, BCAP31, BRI3BP, TMEM43, TMEM109 [hu.MAP2]